# Protein translocation > mitochondrion > inner mitochondrion membrane TIM22 insertion system > component Tim8

Organism: Cenchrus purpureus
Source: MapMan bin assignment (PLAZA 5.0)

Genes assigned to this bin (9):
- GWHGAORA010694
- GWHGAORA005594
- GWHGAORA043021
- GWHGAORA037120
- GWHGAORA048211
- GWHGAORA037104
- GWHGAORA007612
- GWHGAORA010914
- GWHGAORA012137

Identifier: 23.2.4.2
Parent bin: Protein translocation > mitochondrion > inner mitochondrion membrane TIM22 insertion system
